# One carbon pool by folate - Aciduricibacillus chroicocephali
KEGG pathway achp00670
Organism: Aciduricibacillus chroicocephali (Prokaryotes > Bacteria > Bacilli > Aciduricibacillus)
The steps and any description are KEGG's general ones. This genome's genes are matched to them by orthology.
Only part of this genome's gene assignments is listed here.
Class: Metabolism > Metabolism of cofactors and vitamins

C1-unit interconversion, prokaryotes (module M00140, complete in this genome)
1) Tetrahydrofolate <=> 5,10-Methylenetetrahydrofolate. 5,10-Methylenetetrahydrofolate + Glycine + H2O <=> Tetrahydrofolate + L-Serine (R00945, EC 2.1.2.1). Catalysed by glycine hydroxymethyltransferase: glyA (QR721_11215).
2) 5,10-Methylenetetrahydrofolate <=> 5,10-Methenyltetrahydrofolate. 5,10-Methylenetetrahydrofolate + NADP+ <=> 5,10-Methenyltetrahydrofolate + NADPH (R01220, EC 1.5.1.5). Catalysed by methylenetetrahydrofolate dehydrogenase (NADP+) / methenyltetrahydrofolate cyclohydrolase: folD (QR721_07615).
3) 5,10-Methenyltetrahydrofolate <=> 10-Formyltetrahydrofolate. 5,10-Methenyltetrahydrofolate + H2O <=> 10-Formyltetrahydrofolate + H+ (R01655, EC 3.5.4.9). Catalysed by methylenetetrahydrofolate dehydrogenase (NADP+) / methenyltetrahydrofolate cyclohydrolase: folD.
4) 10-Formyltetrahydrofolate <=> Tetrahydrofolate. Tetrahydrofolate + Formate + ATP <=> ADP + Orthophosphate + 10-Formyltetrahydrofolate (R00943, EC 6.3.4.3). Catalysed by formate--tetrahydrofolate ligase: QR721_06975.

Further reactions
  L-Methionine => S-Adenosyl-L-methionine. Orthophosphate + Diphosphate + S-Adenosyl-L-methionine <=> ATP + L-Methionine + H2O (R00177, EC 2.5.1.6). Catalysed by S-adenosylmethionine synthetase: metK (QR721_09340), metK (QR721_12310).
  5-Methyltetrahydrofolate <=> Tetrahydrofolate. 5-Methyltetrahydrofolate + L-Homocysteine <=> Tetrahydrofolate + L-Methionine (R00946, EC 2.1.1.13). Catalysed by methionine synthase / methylenetetrahydrofolate reductase (NADH): QR721_02100.
  Tetrahydrofolate <=> 5,10-Methylenetetrahydrofolate. [Protein]-S8-aminomethyldihydrolipoyllysine + Tetrahydrofolate <=> Dihydrolipoylprotein + 5,10-Methylenetetrahydrofolate + Ammonia (R04125, EC 2.1.2.10). Catalysed by glycine cleavage system T protein (aminomethyltransferase): gcvT (QR721_07730).
  5,10-Methylenetetrahydrofolate <=> Dihydrofolate. dUMP + 5,10-Methylenetetrahydrofolate <=> Dihydrofolate + dTMP (R02101, EC 2.1.1.45). Catalysed by thymidylate synthase: QR721_06970.
  Dihydrofolate <=> Tetrahydrofolate. Tetrahydrofolate + NAD+ <=> Dihydrofolate + NADH + H+ (R00936, EC 1.5.1.3). Catalysed by dihydrofolate reductase: QR721_06965.
  Dihydrofolate <=> Tetrahydrofolate. Tetrahydrofolate + NADP+ <=> Dihydrofolate + NADPH + H+ (R00939, EC 1.5.1.3). Catalysed by dihydrofolate reductase: QR721_06965.
  5,10-Methylenetetrahydrofolate => 5-Methyltetrahydrofolate. 5-Methyltetrahydrofolate + NAD+ <=> 5,10-Methylenetetrahydrofolate + NADH + H+ (R07168, EC 1.5.1.54). Catalysed by methionine synthase / methylenetetrahydrofolate reductase (NADH): QR721_02100.
  5,10-Methenyltetrahydrofolate => Folinic acid. Folinic acid <=> 5,10-Methenyltetrahydrofolate + H2O (R02300, EC 2.1.2.10). Catalysed by glycine cleavage system T protein (aminomethyltransferase): gcvT.
  Folinic acid => 5,10-Methenyltetrahydrofolate. ATP + Folinic acid + H+ <=> ADP + Orthophosphate + 5,10-Methenyltetrahydrofolate (R02301, EC 6.3.3.2). Catalysed by 5-formyltetrahydrofolate cyclo-ligase: QR721_07815.
  5,10-Methenyltetrahydrofolate => Tetrahydrofolate. 5'-Phosphoribosylglycinamide + 5,10-Methenyltetrahydrofolate + H2O <=> 5'-Phosphoribosyl-N-formylglycinamide + Tetrahydrofolate (R04326, EC 2.1.2.2). Catalysed by phosphoribosylglycinamide formyltransferase 1: purN (QR721_03445).
  10-Formyltetrahydrofolate <=> Tetrahydrofolate. 10-Formyltetrahydrofolate + 5'-Phosphoribosylglycinamide <=> Tetrahydrofolate + 5'-Phosphoribosyl-N-formylglycinamide (R04325, EC 2.1.2.2). Catalysed by phosphoribosylglycinamide formyltransferase 1: purN.
  10-Formyltetrahydrofolate <=> Tetrahydrofolate. 10-Formyltetrahydrofolate + 1-(5'-Phosphoribosyl)-5-amino-4-imidazolecarboxamide <=> Tetrahydrofolate + 1-(5'-Phosphoribosyl)-5-formamido-4-imidazolecarboxamide (R04560, EC 2.1.2.3). Catalysed by phosphoribosylaminoimidazolecarboxamide formyltransferase / IMP cyclohydrolase: purH (QR721_03450).
  Folate => Tetrahydrofolate. Tetrahydrofolate + 2 NAD+ <=> Folate + 2 NADH + 2 H+ (R00937, EC 1.5.1.3). Catalysed by dihydrofolate reductase: QR721_06965.
  Folate => Tetrahydrofolate. Tetrahydrofolate + 2 NADP+ <=> Folate + 2 NADPH + 2 H+ (R00940, EC 1.5.1.3). Catalysed by dihydrofolate reductase: QR721_06965.
  Folate <=> Dihydrofolate. Dihydrofolate + NAD+ <=> Folate + NADH + H+ (R02235, EC 1.5.1.3). Catalysed by dihydrofolate reductase: QR721_06965.
  Folate <=> Dihydrofolate. Dihydrofolate + NADP+ <=> Folate + NADPH + H+ (R02236, EC 1.5.1.3). Catalysed by dihydrofolate reductase: QR721_06965.

Other genes on the map
  gcvPA (QR721_07725): (GenBank) aminomethyl-transferring glycine dehydrogenase subunit GcvPA [K00282; EC 1.4.4.2]
  gcvPB (QR721_07720): (GenBank) aminomethyl-transferring glycine dehydrogenase subunit GcvPB [K00283; EC 1.4.4.2]
  lpdA (QR721_05360): (GenBank) dihydrolipoyl dehydrogenase [K00382; EC 1.8.1.4]
  lpdA (QR721_07535): (GenBank) dihydrolipoyl dehydrogenase [K00382; EC 1.8.1.4]
  gcvH (QR721_09680): glycine cleavage system H protein [K02437]

Modules complete in this genome
  Tetrahydrofolate biosynthesis, GTP => THF (M00126)
  C1-unit interconversion, prokaryotes (M00140)
  Glycine cleavage system (M00621)
